Vesicle trafficking > post-Golgi trafficking > vesicle tethering > HOPS/CORVET tethering complexes > HOPS-specific component VPS39
Oryza sativa ssp. japonica, MapMan bin assignment (PLAZA 5.0)

Identifier: 22.3.4.9.5
Parent bin: Vesicle trafficking > post-Golgi trafficking > vesicle tethering > HOPS/CORVET tethering complexes

Genes assigned to this bin (1):
- LOC4333909 (vacuolar sorting protein 39)
